Pathway: Terpenoid backbone biosynthesis - Paucilactobacillus hokkaidonensis
KEGG pathway lho00900
Organism: Paucilactobacillus hokkaidonensis (Prokaryotes > Bacteria > Bacilli > Paucilactobacillus)
Projected from a reference pathway through KEGG orthologs, so not all of it need apply to this organism.
Only part of this genome's gene assignments is listed here.
Class: Metabolism > Metabolism of terpenoids and polyketides

[C10-C20 isoprenoid biosynthesis, bacteria (module M00364, complete in this genome)]
(1) Dimethylallyl diphosphate + Isopentenyl diphosphate => Geranyl diphosphate. Dimethylallyl diphosphate + Isopentenyl diphosphate <=> Diphosphate + Geranyl diphosphate (R01658, EC 2.5.1.1). Catalysed by geranylgeranyl diphosphate synthase, type II: LOOC260_110180.
(2) Geranyl diphosphate + Isopentenyl diphosphate => trans,trans-Farnesyl diphosphate. Geranyl diphosphate + Isopentenyl diphosphate <=> Diphosphate + trans,trans-Farnesyl diphosphate (R02003, EC 2.5.1.10). Catalysed by geranylgeranyl diphosphate synthase, type II: LOOC260_110180.
(3) trans,trans-Farnesyl diphosphate + Isopentenyl diphosphate => Geranylgeranyl diphosphate. trans,trans-Farnesyl diphosphate + Isopentenyl diphosphate <=> Diphosphate + Geranylgeranyl diphosphate (R02061, EC 2.5.1.29). Catalysed by geranylgeranyl diphosphate synthase, type II: LOOC260_110180.

[C5 isoprenoid biosynthesis, mevalonate pathway (module M00095, partly present)]
(1) Acetyl-CoA <=> Acetoacetyl-CoA. Reaction R00238.
(2) Acetoacetyl-CoA + Acetyl-CoA => (S)-3-Hydroxy-3-methylglutaryl-CoA. (S)-3-Hydroxy-3-methylglutaryl-CoA + CoA <=> Acetyl-CoA + H2O + Acetoacetyl-CoA (R01978, EC 2.3.3.10). Catalysed by hydroxymethylglutaryl-CoA synthase: LOOC260_112180.
(3) (S)-3-Hydroxy-3-methylglutaryl-CoA => (R)-Mevalonate. Reaction R02082.
(4) (R)-Mevalonate => (R)-5-Phosphomevalonate. ATP + (R)-Mevalonate <=> ADP + (R)-5-Phosphomevalonate (R02245, EC 2.7.1.36). Catalysed by mevalonate kinase: mvk (LOOC260_110690).
(5) (R)-5-Phosphomevalonate => (R)-5-Diphosphomevalonate. ATP + (R)-5-Phosphomevalonate <=> ADP + (R)-5-Diphosphomevalonate (R03245, EC 2.7.4.2). Catalysed by phosphomevalonate kinase: LOOC260_110670.
(6) (R)-5-Diphosphomevalonate => Isopentenyl diphosphate. ATP + (R)-5-Diphosphomevalonate <=> ADP + Orthophosphate + Isopentenyl diphosphate + CO2 (R01121, EC 4.1.1.33). Catalysed by diphosphomevalonate decarboxylase: mvaD (LOOC260_110680).
(7) Isopentenyl diphosphate <=> Dimethylallyl diphosphate (R01123, EC 5.3.3.2). Catalysed by isopentenyl-diphosphate Delta-isomerase: LOOC260_110660.

[Further reactions]
* (S)-3-Hydroxy-3-methylglutaryl-CoA <=> (R)-Mevalonate. (R)-Mevalonate + CoA + 2 NAD+ <=> (S)-3-Hydroxy-3-methylglutaryl-CoA + 2 NADH + 2 H+ (R02081, EC 1.1.1.88). Catalysed by hydroxymethylglutaryl-CoA reductase: LOOC260_103600.
* 4-(Cytidine 5'-diphospho)-2-C-methyl-D-erythritol => 2-Phospho-4-(cytidine 5'-diphospho)-2-C-methyl-D-erythritol. 4-(Cytidine 5'-diphospho)-2-C-methyl-D-erythritol + ATP <=> 2-Phospho-4-(cytidine 5'-diphospho)-2-C-methyl-D-erythritol + ADP (R05634, EC 2.7.1.148). Catalysed by 4-diphosphocytidyl-2-C-methyl-D-erythritol kinase: LOOC260_103700.
* trans,trans-Farnesyl diphosphate => di-trans,poly-cis-Undecaprenyl diphosphate. trans,trans-Farnesyl diphosphate + 8 Isopentenyl diphosphate <=> di-trans,poly-cis-Undecaprenyl diphosphate + 8 Diphosphate (R06447, EC 2.5.1.31). Catalysed by undecaprenyl diphosphate synthase: LOOC260_112050.

[Modules complete in this genome]
* C10-C20 isoprenoid biosynthesis, bacteria (M00364)
